Fatty acid biosynthesis (mitochondrial) in Setaria italica

Organism: Setaria italica. PlantSEED functional roles with their genes and reactions; genes were assigned by protein similarity to curated Arabidopsis enzymes.

Malonyl CoA-acyl carrier protein transacylase (EC 2.3.1.39)
  genes: Si036043m
  H+ + Malonyl-CoA + ACP <=> CoA + Malonyl-acyl-carrierprotein-
3-oxoacyl-[acyl-carrier-protein] synthase, KASII (EC 2.3.1.179)
  genes: Si029594m, Si035346m
  2 H+ + Malonyl-CoA + Palmitoyl-ACP <=> CoA + CO2 + 3-Oxostearoyl-[acp]

Class: Fatty acids

MetaCyc pathways covered: fatty acid biosynthesis (plant mitochondria)